Organism: Erigeron canadensis
Source: MapMan bin assignment (PLAZA 5.0)

Genes assigned to this bin (2):
- ECA233G4267
- ECA238G2398

MapMan bin: Protein modification > phosphorylation > CAMK protein kinase superfamily > PEP carboxylase kinase (PPCK)
Identifier: 18.4.5.7
Parent bin: Protein modification > phosphorylation > CAMK protein kinase superfamily
